Pathway: Peptidoglycan biosynthesis - Hydrogenophaga crocea
KEGG pathway hcz00550
Organism: Hydrogenophaga crocea (Prokaryotes > Bacteria > Betaproteobacteria > Hydrogenophaga)
Genes are placed on KEGG's reference pathway by orthology. The organism may not use every step.
Class: Metabolism > Glycan biosynthesis and metabolism

Peptidoglycan is a macromolecule made of long aminosugar strands cross-linked by short peptides. It forms the cell wall in bacteria surrounding the cytoplasmic membrane. The glycan strands are typically comprised of repeating N-acetylglucosamine (GlcNAc) and N-acetylmuramic acid (MurNAc) disaccharides. Each MurNAc is linked to a peptide of three to five amino acid residues. Disaccharide subunits are first assembled on the cytoplasmic side of the bacterial membrane on a polyisoprenoid anchor (lipid I and II). Polymerization of disaccharide subunits by transglycosylases and cross-linking of glycan strands by transpeptidases occur on the other side of the membrane. Bacterial cell wall biosynthesis inhibitors form a major class of antibiotics.

Reactions
- UDP-N-acetyl-alpha-D-glucosamine => UDP-N-acetyl-3-(1-carboxyvinyl)-D-glucosamine. Phosphoenolpyruvate + UDP-N-acetyl-alpha-D-glucosamine <=> UDP-N-acetyl-3-(1-carboxyvinyl)-D-glucosamine + Orthophosphate (R00660, EC 2.5.1.7). Catalysed by UDP-N-acetylglucosamine 1-carboxyvinyltransferase: murA (G9Q37_20870).
- UDP-N-acetyl-3-(1-carboxyvinyl)-D-glucosamine => UDP-N-acetylmuramate. UDP-N-acetylmuramate + NAD+ <=> UDP-N-acetyl-3-(1-carboxyvinyl)-D-glucosamine + NADH + H+ (R03191, EC 1.3.1.98). Catalysed by UDP-N-acetylmuramate dehydrogenase: murB (G9Q37_01640).
- UDP-N-acetylmuramate => UDP-N-acetylmuramoyl-L-alanine. ATP + UDP-N-acetylmuramate + L-Alanine <=> ADP + Orthophosphate + UDP-N-acetylmuramoyl-L-alanine (R03193, EC 6.3.2.8). Catalysed by UDP-N-acetylmuramate--alanine ligase: G9Q37_12640.
- UDP-N-acetylmuramoyl-L-alanine => UDP-N-acetylmuramoyl-L-alanyl-D-glutamate. ATP + UDP-N-acetylmuramoyl-L-alanine + D-Glutamate <=> ADP + Orthophosphate + UDP-N-acetylmuramoyl-L-alanyl-D-glutamate (R02783, EC 6.3.2.9). Catalysed by UDP-N-acetylmuramoylalanine--D-glutamate ligase: murD (G9Q37_12655).
- UDP-N-acetylmuramoyl-L-alanyl-gamma-D-glutamyl-L-lysine + D-Alanyl-D-alanine => UDPMurNAc(oyl-L-Ala-D-gamma-Glu-L-Lys-D-Ala-D-Ala). ATP + UDP-N-acetylmuramoyl-L-alanyl-gamma-D-glutamyl-L-lysine + D-Alanyl-D-alanine <=> ADP + Orthophosphate + UDPMurNAc(oyl-L-Ala-D-gamma-Glu-L-Lys-D-Ala-D-Ala) (R04573, EC 6.3.2.10). Catalysed by UDP-N-acetylmuramoyl-tripeptide--D-alanyl-D-alanine ligase: murF (G9Q37_12665).
- UDPMurNAc(oyl-L-Ala-D-gamma-Glu-L-Lys-D-Ala-D-Ala) + di-trans,poly-cis-Undecaprenyl phosphate => MurAc(oyl-L-Ala-D-gamma-Glu-L-Lys-D-Ala-D-Ala)-diphospho-undecaprenol. UDPMurNAc(oyl-L-Ala-D-gamma-Glu-L-Lys-D-Ala-D-Ala) + di-trans,poly-cis-Undecaprenyl phosphate <=> UMP + MurAc(oyl-L-Ala-D-gamma-Glu-L-Lys-D-Ala-D-Ala)-diphospho-undecaprenol (R05629, EC 2.7.8.13). Catalysed by phospho-N-acetylmuramoyl-pentapeptide-transferase: G9Q37_12660.
- MurAc(oyl-L-Ala-D-gamma-Glu-L-Lys-D-Ala-D-Ala)-diphospho-undecaprenol => Undecaprenyl-diphospho-N-acetylmuramoyl-(N-acetylglucosamine)-L-alanyl-gamma-D-glutamyl-L-lysyl-D-alanyl-D-alanine. MurAc(oyl-L-Ala-D-gamma-Glu-L-Lys-D-Ala-D-Ala)-diphospho-undecaprenol + UDP-N-acetyl-alpha-D-glucosamine <=> Undecaprenyl-diphospho-N-acetylmuramoyl-(N-acetylglucosamine)-L-alanyl-gamma-D-glutamyl-L-lysyl-D-alanyl-D-alanine + UDP (R05662, EC 2.4.1.227). Catalysed by UDP-N-acetylglucosamine--N-acetylmuramyl-(pentapeptide) pyrophosphoryl-undecaprenol N-acetylglucosamine transferase: murG (G9Q37_12645).
- UDP-N-acetylmuramoyl-L-alanyl-D-glutamate => UDP-N-acetylmuramoyl-L-alanyl-gamma-D-glutamyl-meso-2,6-diaminopimelate. ATP + UDP-N-acetylmuramoyl-L-alanyl-D-glutamate + meso-2,6-Diaminoheptanedioate <=> ADP + Orthophosphate + UDP-N-acetylmuramoyl-L-alanyl-gamma-D-glutamyl-meso-2,6-diaminopimelate (R02788, EC 6.3.2.13). Catalysed by UDP-N-acetylmuramoyl-L-alanyl-D-glutamate--2,6-diaminopimelate ligase: G9Q37_12670.
- UDP-N-acetylmuramoyl-L-alanyl-gamma-D-glutamyl-meso-2,6-diaminopimelate + D-Alanyl-D-alanine => UDP-N-acetylmuramoyl-L-alanyl-D-glutamyl-6-carboxy-L-lysyl-D-alanyl-D-alanine. ATP + UDP-N-acetylmuramoyl-L-alanyl-gamma-D-glutamyl-meso-2,6-diaminopimelate + D-Alanyl-D-alanine <=> ADP + Orthophosphate + UDP-N-acetylmuramoyl-L-alanyl-D-glutamyl-6-carboxy-L-lysyl-D-alanyl-D-alanine (R04617, EC 6.3.2.10). Catalysed by UDP-N-acetylmuramoyl-tripeptide--D-alanyl-D-alanine ligase: murF.
- UDP-N-acetylmuramoyl-L-alanyl-D-glutamyl-6-carboxy-L-lysyl-D-alanyl-D-alanine + di-trans,poly-cis-Undecaprenyl phosphate => Undecaprenyl-diphospho-N-acetylmuramoyl-L-alanyl-D-glutamyl-meso-2,6-diaminopimeloyl-D-alanyl-D-alanine. UDP-N-acetylmuramoyl-L-alanyl-D-glutamyl-6-carboxy-L-lysyl-D-alanyl-D-alanine + di-trans,poly-cis-Undecaprenyl phosphate <=> UMP + Undecaprenyl-diphospho-N-acetylmuramoyl-L-alanyl-D-glutamyl-meso-2,6-diaminopimeloyl-D-alanyl-D-alanine (R05630, EC 2.7.8.13). Catalysed by phospho-N-acetylmuramoyl-pentapeptide-transferase: G9Q37_12660.
- Undecaprenyl-diphospho-N-acetylmuramoyl-L-alanyl-D-glutamyl-meso-2,6-diaminopimeloyl-D-alanyl-D-alanine => Undecaprenyl-diphospho-N-acetylmuramoyl-(N-acetylglucosamine)-L-alanyl-D-glutamyl-meso-2,6-diaminopimeloyl-D-alanyl-D-alanine. Undecaprenyl-diphospho-N-acetylmuramoyl-L-alanyl-D-glutamyl-meso-2,6-diaminopimeloyl-D-alanyl-D-alanine + UDP-N-acetyl-alpha-D-glucosamine <=> Undecaprenyl-diphospho-N-acetylmuramoyl-(N-acetylglucosamine)-L-alanyl-D-glutamyl-meso-2,6-diaminopimeloyl-D-alanyl-D-alanine + UDP (R05032, EC 2.4.1.227). Catalysed by UDP-N-acetylglucosamine--N-acetylmuramyl-(pentapeptide) pyrophosphoryl-undecaprenol N-acetylglucosamine transferase: murG.
- UDP-N-acetyl-3-(1-carboxyvinyl)-D-glucosamine => UDP-N-acetylmuramate. UDP-N-acetylmuramate + NADP+ <=> UDP-N-acetyl-3-(1-carboxyvinyl)-D-glucosamine + NADPH + H+ (R03192, EC 1.3.1.98). Catalysed by UDP-N-acetylmuramate dehydrogenase: murB.
- D-Alanine <=> D-Alanyl-D-alanine. ATP + 2 D-Alanine <=> ADP + Orthophosphate + D-Alanyl-D-alanine (R01150, EC 6.3.2.4). Catalysed by D-alanine-D-alanine ligase: G9Q37_12635.
- trans,trans-Farnesyl diphosphate => di-trans,poly-cis-Undecaprenyl diphosphate. trans,trans-Farnesyl diphosphate + 8 Isopentenyl diphosphate <=> di-trans,poly-cis-Undecaprenyl diphosphate + 8 Diphosphate (R06447, EC 2.5.1.31). Catalysed by undecaprenyl diphosphate synthase: uppS (G9Q37_08845).
- di-trans,poly-cis-Undecaprenyl diphosphate => di-trans,poly-cis-Undecaprenyl phosphate. di-trans,poly-cis-Undecaprenyl diphosphate + H2O <=> di-trans,poly-cis-Undecaprenyl phosphate + Orthophosphate (R05627, EC 3.6.1.27). Catalysed by undecaprenyl-diphosphatase: G9Q37_02845, G9Q37_04855.

Other genes on the map
- mtgA (G9Q37_12580): monofunctional biosynthetic peptidoglycan transglycosylase [K03814; EC 2.4.99.28]
- G9Q37_10445: PBP1A family penicillin-binding protein [K05366; EC 2.4.99.28, 3.4.16.4]
- G9Q37_20760: penicillin-binding protein 1A [K05366; EC 2.4.99.28, 3.4.16.4]
- mrdA (G9Q37_18185): penicillin-binding protein 2 [K05515; EC 3.4.16.4]
- G9Q37_12675: penicillin-binding protein 2 [K03587; EC 3.4.16.4]
- G9Q37_16150: D-alanyl-D-alanine carboxypeptidase [K07258; EC 3.4.16.4]
- dacB (G9Q37_14495): D-alanyl-D-alanine carboxypeptidase/D-alanyl-D-alanine-endopeptidase [K07259; EC 3.4.16.4, 3.4.21.-]
